# Protein modification > phosphorylation > TKL protein kinase superfamily > URK kinase families > protein kinase (URK-1)

Organism: Helianthus annuus
Source: MapMan bin assignment (PLAZA 5.0)

Genes assigned to this bin (2):
- HanXRQChr04g0128161
- HanXRQChr10g0301241

Identifier: 18.4.1.29.1
Parent bin: Protein modification > phosphorylation > TKL protein kinase superfamily > URK kinase families
